A KEGG organism pathway
Organism: Gelria sp. Kuro-4 (Prokaryotes > Bacteria > Clostridia > Gelria)
Genes are placed on KEGG's reference pathway by orthology. The organism may not use every step.

Reactions
* D-Glucose 1-phosphate => dTDP-glucose. dTTP + D-Glucose 1-phosphate <=> Diphosphate + dTDP-glucose (R02328, EC 2.7.7.24). Catalysed by glucose-1-phosphate thymidylyltransferase: rfbA_1 (kuro4_22720), rfbA_2 (kuro4_27690).
* dTDP-glucose => dTDP-4-oxo-6-deoxy-D-glucose. dTDP-glucose <=> dTDP-4-oxo-6-deoxy-D-glucose + H2O (R06513, EC 4.2.1.46). Catalysed by dTDP-glucose 4,6-dehydratase: kuro4_22710, kuro4_27700.

Compounds on the reference map, across all species
D-Glucose 1-phosphate; dTDP-glucose; dTDP-4-amino-4,6-dideoxy-D-glucose; Acarbose; dTDP-4-oxo-6-deoxy-D-glucose; Validamycin A; 2-epi-5-epi-Valiolone; 2-epi-5-epi-Valiolone 7-phosphate; 5-epi-Valiolone 7-phosphate; 5-epi-Valiolone; 2-Keto-5-epi-valiolone; Valienone; Valienone 7-phosphate; Salbostatin; Cetoniacytone A; Validoxylamine A; alpha-D-Sedoheptulopyranose 7-phosphate; Acarbose 7IV-phosphate; 5-epi-Valiolol 7-phosphate; 1-epi-Valienol 7-phosphate; 1,7-Diphospho-1-epi-valienol; NDP-1-epi-valienol 7-phosphate; dTDP-acarviose-7-phosphate; 1-epi-Valienol 1-phosphate; NDP-1-epi-valienol; Salbostatin 6'-phosphate; Validamine 7-phosphate; Validone 7-phosphate; Validoxylamine A 7'-phosphate; 2-Amino-5-epi-valiolone; 2-Aminovalienone; Cetoniacytone B; Validamycin B; Valienol 1-phosphate; GDP-valienol; Valienol 7-phosphate

This pathway is Acarbose and validamycin biosynthesis - Gelria sp. Kuro-4.
KEGG pathway gek00525
Class: Metabolism > Biosynthesis of other secondary metabolites

Related pathways
* Pentose phosphate pathway; Amino sugar and nucleotide sugar metabolism
